Organism: Temnothorax longispinosus. Proteins placed by automatic annotation (unreviewed entries).

Sub-pathway: L-kynurenine from L-tryptophan
Step 1 of 2: tryptophan 2,3-dioxygenase (EC 1.13.11.11). Genes: DBV15_02585 (A0A4S2KC26)
  L-tryptophan + O2 = N-formyl-L-kynurenine [RHEA:24536]

Pathway: L-tryptophan degradation via kynurenine pathway (amino-acid degradation) in Temnothorax longispinosus.
